AMP biosynthesis via de novo pathway in Parerythrobacter jejuensis

Class: Purine metabolism. Proteins placed by automatic annotation (unreviewed entries).

Sub-pathway: AMP from IMP
Step 1 of 2: adenylosuccinate synthase (EC 6.3.4.4). Genes: purA (GRI94_07605, A0A845AT51)
  IMP + L-aspartate + GTP = N(6)-(1,2-dicarboxyethyl)-AMP + GDP + phosphate + 2 H(+) [RHEA:15753]
Step 2 of 2: adenylosuccinate lyase (EC 4.3.2.2). Genes: GRI94_12465 (A0A845AUA2)
  N(6)-(1,2-dicarboxyethyl)-AMP = fumarate + AMP [RHEA:16853]
  (2S)-2-[5-amino-1-(5-phospho-beta-D-ribosyl)imidazole-4-carboxamido]succinate = 5-amino-1-(5-phospho-beta-D-ribosyl)imidazole-4-carboxamide + fumarate [RHEA:23920]
